Xylene degradation - Pandoraea apista
KEGG pathway papi00622
Organism: Pandoraea apista (Prokaryotes > Bacteria > Betaproteobacteria > Pandoraea)
The steps and any description are KEGG's general ones. This genome's genes are matched to them by orthology.
Class: Metabolism > Xenobiotics biodegradation and metabolism

[Reactions]
p-Tolualdehyde => Toluate. p-Tolualdehyde + NADP+ + H2O <=> Toluate + NADPH + H+ (R05289, EC 1.2.1.28). Catalysed by benzaldehyde dehydrogenase (NAD): SG18_10060.
2-Methylbenzaldehyde => o-Toluate. 2-Methylbenzaldehyde + NADP+ + H2O <=> o-Toluate + NADPH + H+ (R05663, EC 1.2.1.28). Catalysed by benzaldehyde dehydrogenase (NAD): SG18_10060.
3-Methylbenzaldehyde => m-Methylbenzoate. 3-Methylbenzaldehyde + NADP+ + H2O <=> m-Methylbenzoate + NADPH + H+ (R05664, EC 1.2.1.28). Catalysed by benzaldehyde dehydrogenase (NAD): SG18_10060.
2,3-Dihydroxy-p-cumate => 2-Hydroxy-3-carboxy-6-oxo-7-methylocta-2,4-dienoate. 2,3-Dihydroxy-p-cumate + Oxygen <=> 2-Hydroxy-3-carboxy-6-oxo-7-methylocta-2,4-dienoate (R05248, EC 1.13.11.-). Catalysed by 2,3-dihydroxy-p-cumate/2,3-dihydroxybenzoate 3,4-dioxygenase: SG18_11920.
2-Hydroxy-3-carboxy-6-oxo-7-methylocta-2,4-dienoate => 2-Hydroxy-6-oxo-7-methylocta-2,4-dienoate. 2-Hydroxy-3-carboxy-6-oxo-7-methylocta-2,4-dienoate <=> 2-Hydroxy-6-oxo-7-methylocta-2,4-dienoate + CO2 (R05377, EC 4.1.1.-). Catalysed by HCOMODA/2-hydroxy-3-carboxy-muconic semialdehyde decarboxylase: SG18_11925.
2-Hydroxy-2,4-pentadienoate => 4-Hydroxy-2-oxopentanoate. 2-Hydroxy-2,4-pentadienoate + H2O <=> 4-Hydroxy-2-oxopentanoate (R02601, EC 4.2.1.80). Catalysed by 2-keto-4-pentenoate hydratase: SG18_14495, SG18_24450.
4-Hydroxy-2-oxopentanoate => Pyruvate + Acetaldehyde. Acetaldehyde + Pyruvate <=> 4-Hydroxy-2-oxopentanoate (R00750, EC 4.1.3.39). Catalysed by 4-hydroxy 2-oxovalerate aldolase: SG18_00060.
Acetaldehyde <=> Acetyl-CoA. Acetaldehyde + CoA + NAD+ <=> Acetyl-CoA + NADH + H+ (R00228, EC 1.2.1.10). Catalysed by acetaldehyde dehydrogenase: SG18_00065.
2-Hydroxy-5-methyl-cis,cis-muconic semialdehyde => 2-Hydroxy-5-methyl-cis,cis-muconate. 2-Hydroxy-5-methyl-cis,cis-muconic semialdehyde + NAD+ + H2O <=> 2-Hydroxy-5-methyl-cis,cis-muconate + NADH + H+ (R05353, EC 1.2.1.85). Catalysed by aminomuconate-semialdehyde/2-hydroxymuconate-6-semialdehyde dehydrogenase: SG18_00950, SG18_11865.
2-Hydroxy-5-methyl-cis,cis-muconate <=> 2-Oxo-5-methyl-cis-muconate (R05389, EC 5.3.2.6). Catalysed by 4-oxalocrotonate tautomerase: SG18_03115, SG18_14490, SG18_23960.
2-Oxo-5-methyl-cis-muconate => 2-Hydroxy-cis-hex-2,4-dienoate. 2-Oxo-5-methyl-cis-muconate <=> 2-Hydroxy-cis-hex-2,4-dienoate + CO2 (R05374, EC 4.1.1.77). Catalysed by 2-oxo-3-hexenedioate decarboxylase: SG18_14500.
